Organism: Thermoanaerobacterium thermosaccharolyticum M0795, genome GCF_000328545.1 (Clostridia); 5 of 6 orthologous groups of one pathway present.

- GlnA, Glutamine synthetase (COG0174; EC 6.3.1.2): THETHE_RS04915 (WP_015311353.1, 444 aa)
- GltB1, Glutamate synthase domain 1 (COG0067; EC 1.4.1.13): THETHE_RS02970 (WP_015311047.1, 374 aa)
- GltB2, Glutamate synthase domain 2 (COG0069; EC 1.4.1.13): THETHE_RS02965 (WP_015311046.1, 501 aa)
- GltB3, Glutamate synthase domain 3 (COG0070; EC 1.4.1.13): THETHE_RS02950 (WP_015311044.1, 242 aa)
- GltD, NADPH-dependent glutamate synthase small chain (COG0493; EC 1.4.1.13): THETHE_RS05355 (WP_015311421.1, 463 aa)
Not found in this genome: GdhA (COG0334)

Pathway or system: Glutamine biosynthesis.
